EMBL GEMs Bacillus manliponensis JCM 15802: Methionine Metabolism
Organism: Bacillus manliponensis JCM 15802
17 reactions and 16 genes.
The model file names no subsystems; reactions are grouped by the subsystem or pathway that their identifiers have in BiGG, VMH, KEGG or MetaCyc, so a group may be only a fragment of its pathway.

1. 1 2 dihydroxy 3 keto 5 methylthiopentene dioxygenase  2 keto 4 methylthiobutyrate (DKMD2K)
   O2 + 1 2 dihydroxy 3 keto 5 methylthiopentene -> Formate + 2-keto-4-methylthiobutyrate  (cytosol)
   Genes: WP_034635905.1

2. Homoserine O trans acetylase (HSERTA), EC 2.3.1.31
   Acetyl-CoA + L-Homoserine <-> CoA + O Acetyl L homoserine  (cytosol)
   Genes: WP_034635521.1 or WP_084158026.1

3. O acetylhomoserine  thiol  lyase (AHSERL2), EC 2.5.1.49
   Hydrogen sulfide + O Acetyl L homoserine -> Acetate + H+ + L-Homocysteine  (cytosol)
   Genes: WP_034635621.1

4. Cystathionine beta synthase (CYSTS), EC 4.2.1.22
   L-Homocysteine + L-Serine -> L-Cystathionine + H2O  (cytosol)
   Genes: WP_034640548.1 or WP_084158018.1

5. Cystathionine b-lyase (CYSTL), EC 4.4.1.8
   L-Cystathionine + H2O -> L-Homocysteine + Ammonium + Pyruvate  (cytosol)
   Genes: WP_034644032.1 or WP_084157838.1

6. Homocysteine S-methyltransferase (HCYSMT), EC 2.1.1.10
   S-Adenosyl-L-methionine + L-Homocysteine -> S-Adenosyl-L-homocysteine + H+ + L-Methionine  (cytosol)
   Genes: WP_034638867.1

7. S-adenosylhomocysteine nucleosidase (AHCYSNS), EC 3.2.2.9
   S-Adenosyl-L-homocysteine + H2O -> Adenine + S-Ribosyl-L-homocysteine  (cytosol)
   Genes: WP_034638721.1

8. S-ribosylhomocysteine cleavage enzyme (RHCCE), EC 4.4.1.21
   S-Ribosyl-L-homocysteine -> 4,5-dihydroxy-2,3-pentanedione + L-Homocysteine  (cytosol)
   Genes: WP_034642743.1

9. 4,5-dihydroxy-2,3-pentanedione cyclization (spontaneous) (DHPTDCs)
   4,5-dihydroxy-2,3-pentanedione -> H2O + 4-hydroxy-5-methyl-3(2H)-furanone  (cytosol)
   Genes: none (spontaneous)

10. Methionine synthase (METS), EC 2.1.1.13
   5-Methyltetrahydrofolate + L-Homocysteine -> H+ + L-Methionine + 5,6,7,8-Tetrahydrofolate  (cytosol)
   Genes: WP_034635875.1 or WP_034638868.1

11. Methionine adenosyltransferase (METAT), EC 2.5.1.6
   ATP + H2O + L-Methionine -> S-Adenosyl-L-methionine + Phosphate + Diphosphate  (cytosol)
   Genes: WP_034643248.1

12. Cytosine 5 methyltransferase (CYTOM), EC 2.1.1.37
   S-Adenosyl-L-methionine + Cytosine <-> S-Adenosyl-L-homocysteine + H+ + 5-Methylcytosine  (cytosol)

13. Methionine g lyase (METGL), EC 4.4.1.11
   H2O + L-Methionine -> 2-Oxobutanoate + Ammonium + Methanethiol  (cytosol)
   Genes: WP_034643034.1

14. METS (METS_1), EC 2.1.1.13
   5-Methyltetrahydrofolate + L-Homocysteine -> L-Methionine + 5,6,7,8-Tetrahydrofolate  (cytosol)
   Genes: WP_034638868.1

15. Homoserine O-succinyltransferase (HSST), EC 2.3.1.46
   L-Homoserine + Succinyl-CoA -> CoA + O-Succinyl-L-homoserine  (cytosol)
   Genes: WP_034635521.1

16. O succinylhomoserine lyase  H2S (SHSL2), EC 2.5.1.-, 2.5.1.48
   Hydrogen sulfide + O-Succinyl-L-homoserine -> L-Homocysteine + Succinate  (cytosol)
   Genes: WP_034638865.1

17. O succinylhomoserine lyase  elimination   reversible (SHSL4r), EC 4.2.99.9
   H2O + O-Succinyl-L-homoserine -> 2-Oxobutanoate + H+ + Ammonium + Succinate  (cytosol)
   Genes: WP_034638865.1